MapMan bin: Cytoskeleton organisation > nuclear dynamics > nuclear shape determination > regulatory factor (NEAP)
Species: Digitaria exilis
Database: MapMan bin assignment (PLAZA 5.0)
Identifier: 20.4.3.3
Parent bin: Cytoskeleton organisation > nuclear dynamics > nuclear shape determination

Genes assigned to this bin (2):
- Dexi3A01G0010430
- Dexi3B01G0010610
